NAD(+) biosynthesis in Corynebacterium suranareeae

Class: Cofactor biosynthesis. Proteins placed by automatic annotation (unreviewed entries).

Sub-pathway: iminoaspartate from L-aspartate (dehydrogenase route)
Step 1 of 1: aspartate dehydrogenase (EC 1.4.1.21). Genes: nadX (N24_1156, A0A161JNK0)
  L-aspartate + NAD(+) + H2O = oxaloacetate + NH4(+) + NADH + H(+) [RHEA:11788]
  L-aspartate + NADP(+) + H2O = oxaloacetate + NH4(+) + NADPH + H(+) [RHEA:11784]

Sub-pathway: nicotinate D-ribonucleotide from nicotinate
Step 1 of 1: nicotinate phosphoribosyltransferase (EC 6.3.4.21). Genes: pncB (N24_2590, A0A169S2K7)
  5-phospho-alpha-D-ribose 1-diphosphate + nicotinate + ATP + H2O = nicotinate beta-D-ribonucleotide + ADP + phosphate + diphosphate [RHEA:36163]

Sub-pathway: quinolinate from iminoaspartate
Step 1 of 1: quinolinate synthase (EC 2.5.1.72). Genes: nadA (N24_1188, A0A160PSQ6)
  iminosuccinate + dihydroxyacetone phosphate = quinolinate + phosphate + 2 H2O + H(+) [RHEA:25888]

Sub-pathway: nicotinate D-ribonucleotide from quinolinate
Step 1 of 1: nicotinate-nucleotide diphosphorylase (carboxylating) (EC 2.4.2.19). Genes: nadC (N24_1187, A0A160PNM1)
  nicotinate beta-D-ribonucleotide + CO2 + diphosphate = quinolinate + 5-phospho-alpha-D-ribose 1-diphosphate + 2 H(+) [RHEA:12733]

Sub-pathway: deamido-NAD(+) from nicotinate D-ribonucleotide
Step 1 of 1: nicotinate-nucleotide adenylyltransferase (EC 2.7.7.18). Genes: nadD (N24_2427, A0A160PRG8)
  nicotinate beta-D-ribonucleotide + ATP + H(+) = deamido-NAD(+) + diphosphate [RHEA:22860]

Sub-pathway: NAD(+) from deamido-NAD(+) (ammonia route)
Step 1 of 1: NAD(+) synthase (EC 6.3.1.5). Genes: nadE (N24_2608, A0A160PVR8)
  deamido-NAD(+) + NH4(+) + ATP = AMP + diphosphate + NAD(+) + H(+) [RHEA:21188]
